Molybdopterin biosynthesis in Photorhabdus stackebrandtii

Class: Cofactor biosynthesis. Proteins placed by automatic annotation (unreviewed entries).

Member: molybdopterin synthase (EC 2.8.1.12). Genes: C5470_02480 (A0A7X5TK67)
  2 [molybdopterin-synthase sulfur-carrier protein]-C-terminal-Gly-aminoethanethioate + cyclic pyranopterin phosphate + H2O = molybdopterin + 2 [molybdopterin-synthase sulfur-carrier protein]-C-terminal Gly-Gly + 2 H(+) [RHEA:26333]
Member: molybdopterin adenylyltransferase (EC 2.7.7.75). Genes: C5470_01250 (A0A7X5QIP4)
  molybdopterin + ATP + H(+) = adenylyl-molybdopterin + diphosphate [RHEA:31331]
Member: molybdopterin molybdotransferase (EC 2.10.1.1). Genes: C5470_02310 (A0A7X5TK57)
  adenylyl-molybdopterin + molybdate = Mo-molybdopterin + AMP + H(+) [RHEA:35047]
Member: GTP 3',8-cyclase (EC 4.1.99.22). Genes: moaA (C5470_02495, A0A7X5QJB6)
  GTP + AH2 + S-adenosyl-L-methionine = (8S)-3',8-cyclo-7,8-dihydroguanosine 5'-triphosphate + 5'-deoxyadenosine + L-methionine + A + H(+) [RHEA:49576]
Member: cyclic pyranopterin monophosphate synthase (EC 4.6.1.17). Genes: moaC (C5470_02490, A0A7X5TJT5)
  (8S)-3',8-cyclo-7,8-dihydroguanosine 5'-triphosphate = cyclic pyranopterin phosphate + diphosphate [RHEA:49580]
Other members. Genes: C5470_02485 (A0A7X5TKG8)
